One subsystem of AGORA2 Bacteroides plebeius M12 DSM 17135, a genome-scale metabolic model of Bacteroides plebeius M12 DSM 17135, version 2.01: 16 reactions and 17 genes.

1. S-adenosylhomocysteine nucleosidase reversible, EC 3.2.2.9
   S-Adenosyl-L-homocysteine + H2O <=> Adenine + S-Ribosyl-L-homocysteine  (cytosol)
   Genes: 484018.6.peg.910

2. S-ribosylhomocysteine cleavage enzyme, EC 4.4.1.21
   S-Ribosyl-L-homocysteine => 4,5-dihydroxy-2,3-pentanedione + L-homocysteine  (cytosol)
   Genes: 484018.6.peg.911

3. O-Acetyl-L-homoserine acetate-lyase, EC 2.5.1.49
   O-Acetyl-L-homoserine + Reduced thioredoxin + thiosulfate(2-) <=> Acetate + H+ + L-homocysteine + Sulfite + Oxidized thioredoxin  (cytosol)
   Genes: 484018.6.peg.1141 or 484018.6.peg.2183

4. cysteine synthase (Thiosulfate), EC 2.5.1.47
   O-Acetyl-L-serine + Reduced thioredoxin + thiosulfate(2-) <=> Acetate + L-cysteine + H+ + Sulfite + Oxidized thioredoxin  (cytosol)
   Genes: 484018.6.peg.141

5. L-methionine-S-oxide reductase, reversible, EC 1.8.4.13, 1.8.4.14
   L-Methionine Sulfoxide + Reduced thioredoxin <=> H2O + L-methionine + Oxidized thioredoxin  (cytosol)
   Genes: 484018.6.peg.1566

6. Methionine Adenosyltransferase, EC 2.5.1.6
   ATP + H2O + L-methionine => S-Adenosyl-L-methionine + phosphate + Diphosphate  (cytosol)
   Genes: 484018.6.peg.1001

7. Cystathionine Beta-Synthase, EC 4.2.1.22
   L-homocysteine + L-serine => L-cystathionine + H2O  (cytosol)
   Genes: 484018.6.141_5.peg

8. Cystathionine G-Lyase, EC 4.4.1.1
   L-cystathionine + H2O => 2-Oxobutanoate + L-cysteine + Ammonium  (cytosol)

9. cystathionine b-lyase, EC 4.4.1.8
   L-cystathionine + H2O => L-homocysteine + Ammonium + Pyruvate  (cytosol)
   Genes: 484018.6.2541_18.peg

10. Methionine Synthase, EC 2.1.1.13
   5-Methyltetrahydrofolate + L-homocysteine => H+ + L-methionine + 5,6,7,8-Tetrahydrofolate  (cytosol)
   Genes: 484018.6.1711.peg or 484018.6.1823.peg

11. O-acetylhomoserine (thiol)-lyase, EC 2.5.1.49
   O-Acetyl-L-homoserine + Hydrogen sulfide => Acetate + H+ + L-homocysteine  (cytosol)
   Genes: 484018.6.1141.peg or 484018.6.2183.peg

12. homoserine O-succinyltransferase, EC 2.3.1.46
   L-homoserine + Succinyl-CoA => CoA + O-Succinyl-L-homoserine  (cytosol)
   Genes: 484018.6.1583.peg

13. O-succinylhomoserine lyase (H2S), irreversible, EC 4.2.99.9
   Hydrogen sulfide + O-Succinyl-L-homoserine => H+ + L-homocysteine + Succinate  (cytosol)
   Genes: 484018.6.peg.1141 or 484018.6.peg.2183

14. Serine acetyltransferase (EC 2.3.1.30)
   Acetyl-CoA + L-serine => O-Acetyl-L-serine + CoA  (cytosol)
   Genes: 484018.6.1308_1.peg or 484018.6.2333_2.peg

15. cysteine synthase, EC 2.5.1.47
   O-Acetyl-L-serine + Hydrogen sulfide => Acetate + L-cysteine + H+  (cytosol)
   Genes: 484018.6.141_5.peg

16. L-Serine Ammonia-Lyase Ec:4.3.1.17
   L-serine => Ammonium + Pyruvate  (cytosol)
   Genes: 484018.6.peg.2646

Subsystem: Methionine and cysteine metabolism